# Glycosaminoglycan biosynthesis - chondroitin sulfate / dermatan sulfate - Teleopsis dalmanni (Malaysian stalk-eyed fly)
KEGG pathway tda00532
Organism: Teleopsis dalmanni (Malaysian stalk-eyed fly) (Eukaryotes > Animals > Insects > Diptera)
Genes are placed on KEGG's reference pathway by orthology. The organism may not use every step.
Class: Metabolism > Glycan biosynthesis and metabolism

Glycosaminoglycans (GAGs) are linear polysaccharide chains consisting of repeating disaccharide units and form proteglycans by covalently attaching to their core proteins. Chondroitin sulfate (CS) is a glycosaminoglycan with the disaccharide unit of beta-D-galactosamine (GalNAc) and beta-D-glucuronic acid (GlcA), and often modified with ester-linked sulfate at certain positions. Dermatan sulfate (DS) is a modified form of CS, in which a portion of D-glucuronate residues is epimerized to L-iduronates (IdoA). CS and DS are linked to serine residues in core proteins via a linkage tetrasaccharide formed by the transfer of xylose and three more residues. The assembly process of CS is initiated by transferring GalNAc residue to the linkage tetrasaccharide. The polymerization is catalyzed by bifunctional enzymes (chondroitin synthases) possessing both beta 1,3 glucuronosyltransferase and beta 1,4 N-acetylgalactosaminyltransferase activities. Chondroitin polymerization also requires the action of the chondroitin polymerizing factor. There are various O-sulfation patterns in CS and DS, where 4-O sulfation and 6-O sulfation of GalNAc and 2-O-sulfation of the uronic acids (GlcA / IdoA) are mainly found.

Glycosaminoglycan biosynthesis, linkage tetrasaccharide (module M00057, complete in this genome):
1) [Protein]-L-serine => (Xyl)1 (Ser)1. UDP-D-xylose + [Protein]-L-serine <=> UDP + G00154 (R05925, EC 2.4.2.26). Catalysed by protein xylosyltransferase: oxt (119666136).
2) (Xyl)1 (Ser)1 => (Gal)1 (Xyl)1 (Ser)1. UDP-D-galactose + G00154 <=> UDP + G00155 (R05926, EC 2.4.1.133). Catalysed by xylosylprotein 4-beta-galactosyltransferase: beta4GalT7 (119682563).
3) (Gal)1 (Xyl)1 (Ser)1 => (Gal)2 (Xyl)1 (Ser)1. UDP-D-galactose + G00155 <=> UDP + G00156 (R05927, EC 2.4.1.134). Catalysed by galactosylxylosylprotein 3-beta-galactosyltransferase: beta3GalTII (119687357).
4) (Gal)2 (Xyl)1 (Ser)1 => (Gal)2 (GlcA)1 (Xyl)1 (Ser)1. UDP-D-glucuronate + G00156 <=> UDP + G00157 (R05928, EC 2.4.1.135). Catalysed by galactosylgalactosylxylosylprotein 3-beta-glucuronosyltransferase 3: GlcAT-I (119670011).

Glycosaminoglycan biosynthesis, chondroitin sulfate backbone (module M00058, complete in this genome):
1) (Gal)2 (GlcA)1 (Xyl)1 (Ser)1 => (Gal)2 (GalNAc)1 (GlcA)1 (Xyl)1 (Ser)1. UDP-N-acetyl-D-galactosamine + G00157 <=> UDP + G00158 (R05929, EC 2.4.1.174). Catalysed by chondroitin sulfate N-acetylgalactosaminyltransferase 1/2: Csgalnact (119679725).
2) (Gal)2 (GalNAc)1 (GlcA)1 (Xyl)1 (Ser)1 => (Gal)2 (GalNAc)1 (GlcA)2 (Xyl)1 (Ser)1. UDP-D-glucuronate + G00158 <=> UDP + G00159 (R05931, EC 2.4.1.226). Catalysed by chondroitin polymerizing factor: 119670547; chondroitin sulfate synthase: Chsy (119670924).
3) (Gal)2 (GalNAc)1 (GlcA)2 (Xyl)1 (Ser)1 => (Gal)2 (GalNAc)2 (GlcA)2 (Xyl)1 (Ser)1. UDP-N-acetyl-D-galactosamine + G00159 <=> UDP + G00160 (R05932, EC 2.4.1.175). Catalysed by chondroitin polymerizing factor: 119670547; chondroitin sulfate synthase: Chsy.

Other genes on the map:
* 119688338: carbohydrate sulfotransferase 11-like [K01017; EC 2.8.2.5]

Modules complete in this genome:
* Glycosaminoglycan biosynthesis, linkage tetrasaccharide (M00057)
* Glycosaminoglycan biosynthesis, chondroitin sulfate backbone (M00058)
